MapMan bin: Cell wall organisation > cellulose > cellulose synthase complex (CSC) > CSC components > cellulose synthase (CesA)
Species: Elaeis guineensis
Database: MapMan bin assignment (PLAZA 5.0)
Identifier: 21.1.1.1.1
Parent bin: Cell wall organisation > cellulose > cellulose synthase complex (CSC) > CSC components

Genes assigned to this bin (13):
- p5.00_sc00004_p0093
- p5.00_sc00018_p0026
- p5.00_sc00019_p0112
- p5.00_sc00039_p0017
- p5.00_sc00043_p0058
- p5.00_sc00071_p0055
- p5.00_sc00072_p0103
- p5.00_sc00080_p0088
- p5.00_sc00130_p0013
- p5.00_sc00220_p0019
- p5.00_sc00221_p0010
- p5.00_sc00303_p0001
- p5.00_sc00644_p0002
